A KEGG organism pathway
Organism: Lucilia cuprina (Australian sheep blowfly) (Eukaryotes > Animals > Insects > Diptera)
Projected from a reference pathway through KEGG orthologs, so not all of it need apply to this organism.
Only part of this genome's gene assignments is listed here.

[Reaction sequence 1]
Step 1: Glycine => 5-Aminolevulinate. Succinyl-CoA + Glycine <=> 5-Aminolevulinate + CoA + CO2 (R00830, EC 2.3.1.37). Catalysed by 5-aminolevulinate synthase: Alas (111677009).
Step 2: 5-Aminolevulinate => Porphobilinogen. 2 5-Aminolevulinate <=> Porphobilinogen + 2 H2O (R00036, EC 4.2.1.24). Catalysed by porphobilinogen synthase: 111677593.
Step 3: Porphobilinogen => Hydroxymethylbilane. 4 Porphobilinogen + H2O <=> Hydroxymethylbilane + 4 Ammonia (R00084, EC 2.5.1.61). Catalysed by hydroxymethylbilane synthase: l(3)02640 (111675608).
Step 4: Hydroxymethylbilane => Uroporphyrinogen III. Hydroxymethylbilane <=> Uroporphyrinogen III + H2O (R03165, EC 4.2.1.75). Catalysed by uroporphyrinogen-III synthase: Uros1 (111682365).
Step 5: Uroporphyrinogen III => Coproporphyrinogen III. Uroporphyrinogen III <=> Coproporphyrinogen III + 4 CO2 (R03197, EC 4.1.1.37). Catalysed by uroporphyrinogen decarboxylase: Urod (111678287).
Step 6: Coproporphyrinogen III => Protoporphyrinogen IX. Coproporphyrinogen III + Oxygen <=> Protoporphyrinogen IX + 2 CO2 + 2 H2O (R03220, EC 1.3.3.3). Catalysed by coproporphyrinogen III oxidase: Coprox (111676620).
Step 7: Protoporphyrinogen IX => Protoporphyrin. Protoporphyrinogen IX + 3 Oxygen <=> Protoporphyrin + 3 Hydrogen peroxide (R03222, EC 1.3.3.4). Catalysed by protoporphyrinogen/coproporphyrinogen III oxidase: Ppox (111676453).
Step 8: Protoporphyrin => Heme. Protoporphyrin + Fe2+ <=> Heme + 2 H+ (R00310, EC 4.98.1.1). Catalysed by protoporphyrin/coproporphyrin ferrochelatase: FeCH (111690563).

[Reaction sequence 2 (genes listed for only part of it)]
Step 1: L-Glutamyl-tRNA(Glu) => (S)-4-Amino-5-oxopentanoate. Reaction R04109.
Step 2: (S)-4-Amino-5-oxopentanoate => 5-Aminolevulinate. Reaction R02272.
Step 3: 5-Aminolevulinate => Porphobilinogen. Reaction R00036 (111677593), as in step 2 of reaction sequence 1.
Step 4: Porphobilinogen => Hydroxymethylbilane. Reaction R00084 (l(3)02640), as in step 3 of reaction sequence 1.
Step 5: Hydroxymethylbilane => Uroporphyrinogen III. Reaction R03165 (Uros1), as in step 4 of reaction sequence 1.
Step 6: Uroporphyrinogen III => Coproporphyrinogen III. Reaction R03197 (Urod), as in step 5 of reaction sequence 1.
Step 7: Coproporphyrinogen III => Coproporphyrin III. Coproporphyrinogen III + 3 Oxygen <=> Coproporphyrin III + 3 Hydrogen peroxide (R04178, EC 1.3.3.15). Catalysed by protoporphyrinogen/coproporphyrinogen III oxidase: Ppox.
Step 8: Coproporphyrin III => Fe-coproporphyrin III. Fe-coproporphyrin III + 2 H+ <=> Coproporphyrin III + Fe2+ (R11329, EC 4.99.1.9). Catalysed by protoporphyrin/coproporphyrin ferrochelatase: FeCH.
Step 9: Fe-coproporphyrin III => Heme. Reaction R11522.

[Further reactions]
* L-Glutamate => L-Glutamyl-tRNA(Glu). tRNA(Glu) + L-Glutamate + ATP <=> L-Glutamyl-tRNA(Glu) + Diphosphate + AMP (R05578, EC 6.1.1.17). Catalysed by glutamyl-tRNA synthetase: GluRS-m (111689612); bifunctional glutamyl/prolyl-tRNA synthetase: GluProRS (111680940).
* Uroporphyrinogen I => Coproporphyrinogen I. Uroporphyrinogen I <=> Coproporphyrinogen I + 4 CO2 (R04972, EC 4.1.1.37). Catalysed by uroporphyrinogen decarboxylase: Urod.
* Heme <=> Biliverdin + Fe2+. Heme + 3 [Reduced NADPH---hemoprotein reductase] + 3 Oxygen <=> Biliverdin + CO + Fe2+ + 3 [Oxidized NADPH---hemoprotein reductase] + 3 H2O (R00311, EC 1.14.14.18). Catalysed by heme oxygenase 2: Ho (111689597).
* Fe2+ => Fe3+. Oxygen + 4 Fe2+ + 4 H+ <=> 4 Fe3+ + 2 H2O (R00078, EC 1.16.3.1). Catalysed by ferritin heavy chain: Fer3HCH (111686706), Fer1HCH (111690437); frataxin: fh (111682368).
* Biliverdin => Bilirubin. Bilirubin + NAD+ <=> Biliverdin + NADH + H+ (R02391, EC 1.3.1.24). Catalysed by biliverdin reductase / flavin reductase: 111676095.
* Bilirubin => Bilirubin beta-diglucuronide. 2 UDP-glucuronate + Bilirubin <=> 2 UDP + Bilirubin beta-diglucuronide (R02389, EC 2.4.1.17). Catalysed by glucuronosyltransferase: 111675818, Ugt301D1 (111677480), 111678366, Ugt316A1 (111679897), 111680176, 111680424, 111680425, Ugt317A1 (111680472), Ugt307A1 (111681147), 111682276, 111683716, Ugt36A1 (111687448).
* Bilirubin beta-diglucuronide => D-Urobilinogen. Bilirubin beta-diglucuronide + 2 H2O + 3 Reduced acceptor <=> D-Urobilinogen + 2 D-Glucuronate + 3 Acceptor (R04979, EC 3.2.1.31). Catalysed by beta-glucuronidase: 111679349, 111679351.
* Biliverdin => Bilirubin. Bilirubin + NADP+ <=> Biliverdin + NADPH + H+ (R02393, EC 1.3.1.24). Catalysed by biliverdin reductase / flavin reductase: 111676095.
* Heme => Cytochrome c. Cytochrome c <=> Apocytochrome c + Heme (R02480, EC 4.4.1.17). Catalysed by cytochrome c heme-lyase: Cchl (111686863).
* Heme => Heme O. Heme + H2O + trans,trans-Farnesyl diphosphate <=> Heme O + Diphosphate (R07411, EC 2.5.1.141). Catalysed by heme o synthase: Cox10 (111680678).
* Heme O => Heme A. Heme O + H2O + 2 Acceptor <=> Heme A + 2 Reduced acceptor (R07412, EC 1.17.99.9). Catalysed by heme a synthase: 111677019.

The pathway described above: Porphyrin metabolism - Lucilia cuprina (Australian sheep blowfly)
KEGG pathway lcq00860
Class: Metabolism > Metabolism of cofactors and vitamins

[Modules complete in this genome]
* Heme biosynthesis, animals and fungi, glycine => heme (M00868)
